A KEGG organism pathway
Organism: Mycolicibacterium diernhoferi (Prokaryotes > Bacteria > Actinomycetota > Mycolicibacterium)
The steps and any description are KEGG's general ones. This genome's genes are matched to them by orthology.

Reactions
Bromoxynil => 3,5-Dibromo-4-hydroxybenzamide. Bromoxynil + H2O <=> 3,5-Dibromo-4-hydroxybenzamide (R07780, EC 4.2.1.84). Catalysed by nitrile hydratase subunit alpha: nthA (K0O62_00840); nitrile hydratase subunit beta: nthB (K0O62_00835).
5-Fluoromuconolactone => 2-Maleylacetate. 5-Fluoromuconolactone + H2O <=> 2-Maleylacetate + Hydrofluoric acid (R08120, EC 3.1.1.45). Catalysed by carboxymethylenebutenolidase: K0O62_09630, K0O62_11115, K0O62_12000, K0O62_15585.
4-Fluoromuconolactone => 2-Maleylacetate. 4-Fluoromuconolactone + H2O <=> 2-Maleylacetate + Hydrofluoric acid (R08121, EC 3.1.1.45). Catalysed by carboxymethylenebutenolidase: K0O62_09630, K0O62_11115, K0O62_12000, K0O62_15585.

The pathway described above: Fluorobenzoate degradation - Mycolicibacterium diernhoferi
KEGG pathway mdf00364
Class: Metabolism > Xenobiotics biodegradation and metabolism
